Pathway: Exopolysaccharide biosynthesis - Virgibacillus sp. 6R
KEGG pathway vig00543
Organism: Virgibacillus sp. 6R (Prokaryotes > Bacteria > Bacilli > Virgibacillus)
Projected from a reference pathway through KEGG orthologs, so not all of it need apply to this organism.
Class: Metabolism > Glycan biosynthesis and metabolism

Extracellular polysaccharides or exopolysaccharides (EPS) are diverse macromolecules synthesized by microorganisms and secreted into the surrounding environment. Major parts of biofilms for bacterial communities are formed by exopolysaccharides, such as colonic acid, alginate, Psl polysaccharide, poly-N-acetyl-glucosamine and vibrio polysaccharide. Other examples of EPSs include amylovoran and stewartan in plant-pathogenic bacteria, as well as industrially used xanthan.

Genes
* BKP57_07850: undecaprenyl-phosphate alpha-N-acetylglucosaminyl 1-phosphate transferase [K02851; EC 2.7.8.33, 2.7.8.35]
* BKP57_07990: undecaprenyl-phosphate alpha-N-acetylglucosaminyl 1-phosphate transferase [K02851; EC 2.7.8.33, 2.7.8.35]
* BKP57_08020: undecaprenyl-phosphate alpha-N-acetylglucosaminyl 1-phosphate transferase [K02851; EC 2.7.8.33, 2.7.8.35]
* BKP57_11255: serine O-acetyltransferase [K00640; EC 2.3.1.30]
